Organism: Phoenix dactylifera. Proteins placed by automatic annotation (unreviewed entries).

Sub-pathway: agmatine from L-arginine
Step 1 of 1: arginine decarboxylase (EC 4.1.1.19). Genes: LOC103697802 (A0A8B7BIT8), LOC103718498 (A0A8B7CTA2), LOC103705463 (A0A8B7MTJ6)
  L-arginine + H(+) = agmatine + CO2 [RHEA:17641]

Pathway: agmatine biosynthesis (amine and polyamine biosynthesis) in Phoenix dactylifera.
